One subsystem of SRR22360824_bin.21 (ParkinsonLab/Chicken_microbiome), a genome-scale metabolic model of Candidatus Gallimonas gallistercoris: 36 reactions and 29 genes.

reaction | equation | compartment | EC | gene rule | PMID
ATP:pyruvate 2-O-phosphotransferase | H+ + ADP + Phosphoenolpyruvate -> Pyruvate + ATP | cytosol | 2.7.1.40 | k141_21779_6182_5001 | -
GTP:pyruvate 2-O-phosphotransferase | H+ + Phosphoenolpyruvate + GDP -> Pyruvate + GTP | cytosol | 2.7.1.40 | k141_204485_27513_28817 | -
UTP:pyruvate 2-O-phosphotransferase | H+ + UDP + Phosphoenolpyruvate -> Pyruvate + UTP | cytosol | 2.7.1.40 | k141_72265_7060_5813 | -
UTP:D-fructose-6-phosphate 1-phosphotransferase | UTP + D-fructose-6-phosphate -> H+ + UDP + D-fructose-1,6-bisphosphate | cytosol | 2.7.1.11 | k141_4209_2548_3504 or k141_57102_8559_7501 | -
D-Fructose-1,6-bisphosphate 1-phosphohydrolase | H2O + D-fructose-1,6-bisphosphate -> Phosphate + D-fructose-6-phosphate | cytosol | 3.1.3.11 | k141_4209_2548_3504 or k141_57102_8568_7504 | -
ATP:D-fructose-6-phosphate 1-phosphotransferase | ATP + D-fructose-6-phosphate -> H+ + ADP + D-fructose-1,6-bisphosphate | cytosol | 2.7.1.11 | k141_112103_2132_201 | -
D-fructose-1,6-bisphosphate D-glyceraldehyde-3-phosphate-lyase (glycerone-phosphate-forming) | D-fructose-1,6-bisphosphate <-> Glyceraldehyde3-phosphate + Glycerone-phosphate | cytosol | 4.1.2.13, 4.1.2.7 | k141_874_1622_2236 | -
Sedoheptulose 1,7-bisphosphate D-glyceraldehyde-3-phosphate-lyase | Sedoheptulose 1,7-bisphosphate <-> D-Erythrose4-phosphate + Glycerone-phosphate | cytosol | 4.1.2.13, 4.1.2.7 | k141_4209_2548_3504 or k141_57102_8559_7501 | -
D-Fructose 1-phosphate D-glyceraldehyde-3-phosphate-lyase | D-fructose-1-phosphate <-> D-Glyceraldehyde + Glycerone-phosphate | cytosol | 4.1.2.13, 4.1.2.7 | k141_152106_4913_5878 | -
beta-D-fructose-1,6-bisphosphate D-glyceraldehyde-3-phosphate-lyase (glycerone-phosphate-forming) | 1,6-di-O-phosphonato-beta-D-fructofuranose <-> Glyceraldehyde3-phosphate + Glycerone-phosphate | cytosol | 4.1.2.13, 4.1.2.7 | k141_3051_2035_923 | -
CTP:D-fructose-6-phosphate 1-phosphotransferase | CTP + D-fructose-6-phosphate -> H+ + CDP + D-fructose-1,6-bisphosphate | cytosol | 2.7.1.11 | k141_155521_1912_158 | -
CTP:pyruvate 2-O-phosphotransferase | H+ + Phosphoenolpyruvate + CDP -> Pyruvate + CTP | cytosol | 2.7.1.40 | k141_66866_1586_6 | -
CTP:Sedoheptulose 7-phosphate 1-phosphotransferase | CTP + Sedoheptulose7-phosphate -> H+ + CDP + Sedoheptulose 1,7-bisphosphate | cytosol | 2.7.1.11 | k141_4209_2548_3504 or k141_57102_8559_7501 | -
CTP:D-Tagatose 6-phosphate 1-phosphotransferase | CTP + D-Tagatose 6-phosphate -> H+ + CDP + D-Tagatose 1,6-biphosphate | cytosol | 2.7.1.11 | k141_4209_2548_3504 or k141_57102_8559_7501 | -
CTP:D-fructose-6-phosphate 1-phosphotransferase | CTP + 6-O-phosphonato-beta-D-fructofuranose -> H+ + CDP + 1,6-di-O-phosphonato-beta-D-fructofuranose | cytosol | 2.7.1.11 | k141_155521_1912_158 | -
beta-D-Fructose 1,6-bisphosphate 1-phosphohydrolase | H2O + 1,6-di-O-phosphonato-beta-D-fructofuranose -> Phosphate + 6-O-phosphonato-beta-D-fructofuranose | cytosol | 3.1.3.11 | k141_103908_24003_25292 or k141_22746_36226_38505 or k141_40304_31513_32802 | -
UTP:D-fructose-6-phosphate 1-phosphotransferase | UTP + 6-O-phosphonato-beta-D-fructofuranose -> H+ + UDP + 1,6-di-O-phosphonato-beta-D-fructofuranose | cytosol | 2.7.1.11 | k141_4209_2548_3504 or k141_57102_8559_7501 | -
Fructose-bisphosphatase | H2O + 1,6-di-O-phosphonato-beta-D-fructofuranose -> Phosphate + D-fructose-6-phosphate | cytosol | 3.1.3.11 | k141_75918_18226_18888 | -
ITP:D-fructose-6-phosphate 1-phosphotransferase | ITP + D-fructose-6-phosphate -> H+ + IDP + D-fructose-1,6-bisphosphate | cytosol | 2.7.1.11 | k141_163402_2926_4263 | -
ITP:pyruvate 2-O-phosphotransferase | H+ + Phosphoenolpyruvate + IDP -> Pyruvate + ITP | cytosol | 2.7.1.40 | k141_178841_3082_1925 or k141_190338_402_1583 | -
ITP:Sedoheptulose 7-phosphate 1-phosphotransferase | ITP + Sedoheptulose7-phosphate -> H+ + IDP + Sedoheptulose 1,7-bisphosphate | cytosol | 2.7.1.11 | k141_179328_1578_2978 | -
ITP:D-Tagatose 6-phosphate 1-phosphotransferase | ITP + D-Tagatose 6-phosphate -> H+ + IDP + D-Tagatose 1,6-biphosphate | cytosol | 2.7.1.11 | k141_156831_3990_2428 | -
ITP:D-fructose-6-phosphate 1-phosphotransferase | ITP + 6-O-phosphonato-beta-D-fructofuranose -> H+ + IDP + 1,6-di-O-phosphonato-beta-D-fructofuranose | cytosol | 2.7.1.11 | k141_138224_1117_2367 | -
D-glucose-6-phosphate aldose-ketose-isomerase | D-glucose-6-phosphate <-> D-fructose-6-phosphate | cytosol | 5.3.1.9 | k141_138224_1117_2367 or k141_40304_38443_39894 | -
beta-D-Glucose 6-phosphate ketol-isomerase | beta-D-Glucose 6-phosphate <-> D-fructose-6-phosphate | cytosol | 5.3.1.9 | k141_71186_773_1687 | -
alpha-D-Glucose 6-phosphate ketol-isomerase | 6-O-phosphonato-alpha-D-glucopyranose <-> 6-O-phosphonato-beta-D-fructofuranose | cytosol | 5.3.1.9 | k141_53281_2093_1170 | -
ATP:D-fructose-6-phosphate 1-phosphotransferase | ATP + 6-O-phosphonato-beta-D-fructofuranose -> H+ + ADP + 1,6-di-O-phosphonato-beta-D-fructofuranose | cytosol | 2.7.1.11 | k141_112103_2132_201 | -
UTP:Sedoheptulose 7-phosphate 1-phosphotransferase | UTP + Sedoheptulose7-phosphate -> H+ + UDP + Sedoheptulose 1,7-bisphosphate | cytosol | 2.7.1.11 | k141_4209_2548_3504 or k141_57102_8559_7501 | -
UTP:D-Tagatose 6-phosphate 1-phosphotransferase | UTP + D-Tagatose 6-phosphate -> H+ + UDP + D-Tagatose 1,6-biphosphate | cytosol | 2.7.1.11 | k141_4209_2548_3504 or k141_57102_8559_7501 | -
dATP:pyruvate 2-O-phosphotransferase | H+ + Phosphoenolpyruvate + dADP -> Pyruvate + dATP | cytosol | 2.7.1.40 | k141_874_2356_3501 | -
2-Phospho-D-glycerate 2,3-phosphomutase | 2-Phospho-D-glycerate <-> 3-Phosphoglycerate | cytosol | 5.4.2.12 | k141_75918_18226_18888 | -
ATP:Sedoheptulose 7-phosphate 1-phosphotransferase | ATP + Sedoheptulose7-phosphate -> H+ + ADP + Sedoheptulose 1,7-bisphosphate | cytosol | 2.7.1.11 | k141_4209_2548_3504 or k141_57102_8559_7501 | -
dGTP:pyruvate 2-O-phosphotransferase | H+ + Phosphoenolpyruvate + dGDP -> Pyruvate + dGTP | cytosol | 2.7.1.40 | k141_161865_3888_2506 | -
NTP:pyruvate O2-phosphotransferase | H+ + Phosphoenolpyruvate + NDP -> Pyruvate + NTP | cytosol | 2.7.1.40 | k141_183738_13623_12748 | -
alpha-D-Glucose 6-phosphate ketol-isomerase | D-glucose-6-phosphate <-> beta-D-Glucose 6-phosphate | cytosol | 5.3.1.9 | k141_183738_11739_10759 | -
ATP:D-tagatose-6-phosphate 1-phosphotransferase | ATP + D-Tagatose 6-phosphate -> H+ + ADP + D-Tagatose 1,6-biphosphate | cytosol | 2.7.1.11 | k141_4209_2548_3504 or k141_57102_8559_7501 | -

Genes: k141_21779_6182_5001, k141_204485_27513_28817, k141_66866_1586_6, k141_72265_7060_5813, k141_178841_3082_1925, k141_190338_402_1583, k141_112103_2132_201, k141_4209_2548_3504, k141_57102_8568_7504, k141_155521_1912_158, k141_57102_8559_7501, k141_163402_2926_4263, k141_138224_1117_2367, k141_40304_38443_39894, k141_874_1622_2236, k141_874_2356_3501, k141_75918_18226_18888, k141_179328_1578_2978, k141_161865_3888_2506, k141_183738_13623_12748, k141_152106_4913_5878, k141_183738_11739_10759, k141_156831_3990_2428, k141_71186_773_1687, k141_3051_2035_923, k141_53281_2093_1170, k141_103908_24003_25292, k141_22746_36226_38505, k141_40304_31513_32802

Subsystem: glycolysis I (from glucose 6-phosphate)